Gut microbiome atlas model msp_0505, a genome-scale metabolic model of unclassified Oscillibacter (metagenomic species pangenome msp_0505): subsystems with one or two reactions
The model file names no subsystems; reactions are grouped by the subsystem or pathway that their identifiers have in BiGG, VMH, KEGG or MetaCyc, so a group may be only a fragment of its pathway.

(aminomethyl)phosphonate degradation
1. Pyrophosphate phosphohydrolase (rxn00001), EC 3.6.1.1
   H2O + PPi → 2 Phosphate + 2 H+  (cytosol)

pyruvate fermentation to acetate and lactate I
1. pyruvate:NAD+ 2-oxidoreductase (CoA-acetylating) (rxn00154), EC 1.2.4.1, 1.8.1.4, 2.3.1.12, 1.2.1.51
   NAD + CoA + Pyruvate → NADH + CO2 + Acetyl-CoA  (cytosol)

superoxide radicals degradation
1. Superoxide:superoxide oxidoreductase (rxn00206), EC 1.15.1.1
   2 O2- → O2 + H2O2  (cytosol)

D-Alanine metabolism
1. L-Alanine racemase (rxn00283), EC 5.1.1.1
   L-Alanine ⇌ D-Alanine  (cytosol)
2. D-AlanineD-Alanine ligase (ADP-forming) (rxn00851), EC 6.3.2.4
   ATP + 2 D-Alanine → ADP + Phosphate + H+ + Ala-Ala  (cytosol)

Synthesis and degradation of ketone bodies
1. (S)-3-Hydroxy-3-methylglutaryl-CoA acetoacetate-lyase (rxn00991), EC 4.1.3.4
   HMG-CoA ⇌ Acetyl-CoA + Acetoacetate  (cytosol)
2. Succinyl-CoA:3-oxo-acid CoA-transferase (rxn00290), EC 2.8.3.5
   Succinyl-CoA + Acetoacetate ⇌ Succinate + Acetoacetyl-CoA  (cytosol)

Lysine degradation
1. L-Lysine carboxy-lyase (rxn00322), EC 4.1.1.18
   L-Lysine + H+ → CO2 + Cadaverine  (cytosol)
2. 5,10-Methylenetetrahydrofolate:glycine hydroxymethyltransferase (rxn02351), EC 2.1.2.1, 4.1.2.-
   Glycine + 4-Trimethylammoniobutanal ⇌ 3-Hydroxy-N6,N6,N6-trimethyl-L-lysine  (cytosol)

Sulfur metabolism
1. 3'-Phospho-5'-adenylyl sulfate 3'(2')-phosphohydrolase (rxn00360), EC 3.1.3.7
   H2O + 3-phosphoadenylylsulfate → Phosphate + H+ + APS  (cytosol)
2. hydrogen-sulfide:NADP+ oxidoreductase (rxn00623), EC 1.8.1.2, 1.8.2.2
   3 NADPH + 4 H+ + Sulfite → 3 H2O + 3 NADP + H2S  (cytosol)

S-methyl-5-thio-alpha-D-ribose 1-phosphate degradation II
1. O-Acetyl-L-homoserine acetate-lyase (adding methanethiol) (rxn00453), EC 2.5.1.49, 4.2.99.10
   MTTL + O-Acetyl-L-homoserine → Acetate + L-Methionine + H+  (cytosol)

glycerol degradation V
1. Phosphoenolpyruvate:glycerone phosphotransferase (rxn00745), EC 2.7.1.121
   Phosphoenolpyruvate + Glycerone → Pyruvate + Glycerone-phosphate  (cytosol)

Carbon fixation in photosynthetic organisms
1. D-Fructose 6-phosphate:D-glyceraldehyde-3-phosphate glycolaldehyde (rxn00785), EC 2.2.1.1
   D-fructose-6-phosphate + Glyceraldehyde3-phosphate ⇌ D-Xylulose5-phosphate + D-Erythrose4-phosphate  (cytosol)
2. Sedoheptulose 1,7-bisphosphate D-glyceraldehyde-3-phosphate-lyase (rxn01334), EC 4.1.2.13
   Sedoheptulose 1,7-bisphosphate ⇌ Glycerone-phosphate + D-Erythrose4-phosphate  (cytosol)

Biotin metabolism
1. Biotin:CoA ligase (AMP-forming) (rxn00792), EC 6.2.1.11, 6.3.4.9, 6.3.4.10, 6.3.4.11, 6.3.4.15
   PPi + Biotinyl-5-AMP → ATP + H+ + BIOT  (cytosol)
2. Biotinyl-5'-AMP:apo-[carboxylase] ligase (AMP-forming) (rxn06864), EC 6.3.4.9, 6.3.4.10, 6.3.4.11, 6.3.4.15
   Biotinyl-5-AMP + Apo-[carboxylase] → AMP + Holo-[carboxylase]  (cytosol)

Tyrosine metabolism
1. 3-Fumarylpyruvate acylhydrolase (rxn00801), EC 3.7.1.5
   H2O + 3-Fumarylpyruvate → Pyruvate + H+ + Fumarate  (cytosol)
2. rxn01203, EC 4.1.2.-
   2,4-Dihydroxyhept-2-enedioate → Pyruvate + 4-Oxobutanoate  (cytosol)

Sphingolipid metabolism
1. D-Glucosyl-N-acylsphingosine glucohydrolase (rxn01089), EC 3.2.1.45
   H2O + Glucocerebroside → D-Glucose + Ceramide  (cytosol)
2. Acylneuraminyl hydrolase (rxn02821), EC 3.2.1.18
   H2O + GM4 → Neu5Ac + Cerebroside  (cytosol)

succinoglycan biosynthesis
1. UDP galactose:undecaprenyl-phosphate galactose phosphotransferase (rxn01119), EC 2.7.8.6
   UDP-galactose + Undecaprenylphosphate ⇌ UMP + alpha-D-Galactosyl-diphosphoundecaprenol  (cytosol)

4-hydroxyphenylacetate degradation
1. 4-hydroxy-2-oxo-heptandioate succinate semialdehyde-lyase (rxn01202), EC 4.1.2.-
   4-Hydroxy-2-ketopimelate ⇌ Pyruvate + 4-Oxobutanoate  (cytosol)

sedoheptulose bisphosphate bypass
1. ATP:Sedoheptulose 7-phosphate 1-phosphotransferase (rxn01343), EC 2.7.1.11
   ATP + Sedoheptulose7-phosphate → ADP + Sedoheptulose 1,7-bisphosphate  (cytosol)

L-lysine biosynthesis I
1. L-Aspartate-4-semialdehyde hydro-lyase (adding pyruvate and (rxn01644), EC 4.2.1.52
   Pyruvate + L-Aspartate4-semialdehyde → 2 H2O + H+ + Dihydrodipicolinate  (cytosol)

C5-Branched dibasic acid metabolism
1. Succinyl-CoA:citramalate CoA-transferase (rxn01734), EC 2.8.3.7
   Succinyl-CoA + Itaconate ⇌ Succinate + Itaconyl-CoA  (cytosol)

glycocholate metabolism (bacteria)
1. 3alpha,7alpha,12alpha-Trihydroxy-5beta-cholanate:NAD+ (rxn02012), EC 1.1.1.159
   NADH + H+ + 3alpha,12alpha-Dihydroxy-7-oxo-5beta-cholanate → NAD + Cholate  (cytosol)

arachidonate metabolites biosynthesis
1. (5-Glutamyl)-peptide:amino-acid 5-glutamyltransferase (rxn02727), EC 2.3.2.2
   H2O + Leukotriene C4 ⇌ L-Glutamate + LTD4  (cytosol)

Phosphonate and phosphinate metabolism
1. (2-Aminoethyl)phosphonate:pyruvate aminotransferase (rxn02900), EC 2.6.1.37
   Pyruvate + Ciliatine ⇌ L-Alanine + Phosphonoacetaldehyde  (cytosol)

4-hydroxymandelate degradation
1. (S)-4-Hydroxymandelate racemase (rxn02904), EC 5.1.2.2
   (S)-4-Hydroxymandelate ⇌ (R)-4-Hydroxymandelate  (cytosol)

D-Arginine and D-ornithine metabolism
1. D-threo-2,4-diaminopentanoate:NADP+ oxidoreductase(phosphorylating) (rxn02931), EC 1.2.1.12, 1.4.1.12
   H2O + NADP + 2,4-Diaminopentanoate ⇌ NADPH + NH3 + H+ + 2-Amino-4-oxopentanoate  (cytosol)

Phenylpropanoid biosynthesis
1. beta-D-Glucosyl-2-coumarinate glucohydrolase (rxn03402), EC 3.2.1.21
   H2O + beta-D-Glucosyl-2-coumarinate → D-Glucose + 2-Coumarinate  (cytosol)

Chlorocyclohexane and chlorobenzene degradation
1. Chloroacetic acid halidohydrolase (rxn03599), EC 3.8.1.2, 3.8.1.3
   H2O + Chloroacetic acid ⇌ H+ + Cl- + Glycolate  (cytosol)

poly(ribitol phosphate) wall teichoic acid biosynthesis I (B. subtilis)
1. UDP-N-acetyl-D-mannosamine:N-acetyl-beta-D- (rxn03852), EC 2.4.1.187
   UDP-N-acetyl-D-mannosamine + Undecaprenyl diphospho N-acetyl-glucosamine ⇌ UDP + N-Acetyl-beta-D-mannosaminyl-1,4-N-acetyl-D- glucosaminyldiphosphoundecaprenol  (cytosol)

acetyl-CoA fermentation to butanoate II
1. (S)-3-Hydroxybutanoyl-CoA:NADP+ oxidoreductase (rxn03861), EC 1.1.1.157
   NADPH + H+ + Acetoacetyl-CoA → NADP + 3-Hydroxybutanoyl-CoA  (cytosol)

Butirosin and neomycin biosynthesis
1. FMNH2:NAD+ oxidoreductase (rxn03974), EC 1.5.1.29
   NADH + FMN + H+ → NAD + FMNH2  (cytosol)
2. FMNH2:NADP+ oxidoreductase (rxn03975), EC 1.5.1.29
   NADPH + FMN + H+ → NADP + FMNH2  (cytosol)

Polyketide sugar unit biosynthesis
1. rxn04285, EC 2.6.1.89
   2-Oxoglutarate + dTDP-3-amino-3,6-dideoxy-D-glucose → L-Glutamate + dTDP-3-oxo-6-deoxy-D-glucose  (cytosol)
2. rxn04288, EC 2.6.1.-
   2-Oxoglutarate + dTDP-3-amino-3,4,6-trideoxy-D-glucose → L-Glutamate + dTDP-3-oxo-4,6-dideoxy-D-glucose  (cytosol)

Biosynthesis of ansamycins
1. sedoheptulose-7-phosphate:D-glyceraldehyde-3-phosphate (rxn04443), EC 2.2.1.1
   ribose-5-phosphate + Aminofructose 6-phosphate → Sedoheptulose7-phosphate + Iminoerythrose 4-phosphate  (cytosol)

Biosynthesis of vancomycin group antibiotics
1. rxn04482
   FMN + (S)-4-Hydroxymandelate → FMNH2 + 4-Hydroxybenzoylformate  (cytosol)

adenosylcobalamin biosynthesis II (aerobic)
1. S-adenosyl-L-methionine:precorrin-1 C-methyltransferase (rxn05006), EC 2.1.1.107
   S-Adenosyl-homocysteine + H+ + Precorrin 2 → S-Adenosyl-L-methionine + Precorrin 1  (cytosol)
2. S-adenosyl-L-methionine:uroporphyrinogen-III C-methyltransferase (rxn05005), EC 2.1.1.107
   S-Adenosyl-homocysteine + H+ + Precorrin 1 → S-Adenosyl-L-methionine + UroporphyrinogenIII  (cytosol)

oxalate degradation II
1. formyl-CoA:oxalate CoA-transferase (rxn05044), EC 2.8.3.16
   Oxalate + Formyl-CoA ⇌ Formate + Oxalyl-CoA  (cytosol)

long-chain fatty acid activation
1. fatty-acid--CoA ligase (tetradecanoate) (rxn05736), EC 6.2.1.3
   ATP + CoA + H+ + Myristic acid → PPi + AMP + Myristoyl-CoA  (cytosol)

Ether lipid metabolism
1. Acetyl-CoA:1-alkyl-sn-glycero-3-phosphate 2-O-acetyltransferase (rxn06664), EC 2.3.1.51
   Acyl-CoA + 1-Alkyl-sn-glycero-3-phosphate → CoA + 2-Acyl-1-alkyl-sn-glycero-3-phosphate  (cytosol)

Glycosphingolipid biosynthesis - ganglio series
1. N-Acetyl-D-galactosaminyl-(N-acetylneuraminyl)-D-galactosyl-D- (rxn06737), EC 3.2.1.52
   H2O + GM2 → N-Acetyl-D-chondrosamine + GM3  (cytosol)

Penicillin and cephalosporin biosynthesis
1. Penicillin hydrolase (rxn07099), EC 3.5.2.6
   H2O + Penam → H+ + Penicilloic acid  (cytosol)

UREA CYCLE
1. rxn07456, EC 6.3.5.5
   2 ATP + NH3 + H2CO3 → 2 ADP + Phosphate + H+ + Carbamoylphosphate  (cytosol)

vancomycin resistance I
1. D-Ala-D-Ala dipeptidase (rxn07466), EC 3.4.13.22, 3.4.17.14
   H2O + Ala-Ala ⇌ 2 D-Alanine  (cytosol)

Biosynthesis of unsaturated fatty acids
1. rxn07573, EC 1.1.1.-
   NADPH + H+ + 3-Oxostearoyl-CoA → NADP + 3-Hydroxystearoyl-CoA  (cytosol)

Geraniol degradation
1. 3-hydroxy-3-(4-methylpent-3-en-1-yl)glutaryl-CoA acetate-lyase (rxn07879), EC 4.1.99.-, 4.1.3.26
   3-Hydroxy-3-(4-methylpent-3-en-1-yl)glutaryl-CoA ⇌ Acetate + 7-Methyl-3-oxo-6-octenoyl-CoA  (cytosol)

enterobacterial common antigen biosynthesis
1. UDP-N-acetylglucosamine:undecaprenylphosphate N-acetylglucosamine -1-phosphate transferase (rxn08040), EC 2.7.8.33
   UDP-N-acetylglucosamine + Undecaprenylphosphate ⇌ UMP + Undecaprenyl diphospho N-acetyl-glucosamine  (cytosol)

superpathway of branched chain amino acid biosynthesis
1. ketol-acid reductoisomerase (2-Acetolactate) (rxn08764), EC 1.1.1.86
   NADPH + H+ + 2-Aceto-2-hydroxybutanoate → NADP + 2,3-Dihydroxy-3-methylvalerate  (cytosol)

spermine and spermidine degradation I
1. Spermidine acetyltransferase (rxn09264), EC 2.3.1.57
   Acetyl-CoA + Spermidine → CoA + H+ + N1-Acetylspermidine  (cytosol)

superpathway of phospholipid biosynthesis I (bacteria)
1. stearoyl-glycerol-3-phosphate O-acyltransferase (rxn10204), EC 2.3.1.15
   Glycerol-3-phosphate + strcoa → CoA + 1-octadecanoyl-sn-glycerol 3-phosphate  (cytosol)

Arachidonic acid metabolism
1. (5-Glutamyl)-peptide:amino-acid 5-glutamyltransferase (rxn11577), EC 2.3.2.2
   Leukotriene C4 + Amino acid ⇌ LTD4 + 5-L-Glutamyl amino acid  (cytosol)

Drug metabolism - cytochrome P450
1. aldophosphamide:glutathione R-transferase (rxn11808), EC 2.5.1.18
   GSH + Aldophosphamide ⇌ H2O + 4-Glutathionyl cyclophosphamide  (cytosol)

Retinol metabolism
1. phosphatidylcholine:retinol O-acyltransferase (rxn11897), EC 2.3.1.135
   Retinol + Lecithin ⇌ 3-Lysolecithin + Retinyl ester  (cytosol)
2. phosphatidylcholine:retinol O-acyltransferase (rxn11899), EC 2.3.1.135
   11-cis-Retinol + Palmitoylphosphatidylcholine ⇌ 11-cis-Retinyl palmitate + 3-Lysolecithin  (cytosol)

Fluorobenzoate degradation
1. Glutathione S-transferase (rxn12154), EC 2.5.1.18
   GSH + R-CN ⇌ H+ + HCN + R-S-Glutathione  (cytosol)

ATP biosynthesis
1. ATP synthase (four protons for one ATP) (periplasm) (rxn08173), EC 3.6.3.14, 7.1.2.2
   ADP [cytosol] + Phosphate [cytosol] + 4 H+ [extracellularC] → H2O [cytosol] + ATP [cytosol] + 3 H+ [cytosol]

L-leucine degradation I
1. 4-Methyl-2-oxopentanoate:NAD+ oxidoreductase (rxn01207_1), EC 1.2.1.25
   ADP + Phosphate + Isovaleryl-CoA → ATP + CoA + Isovaleric acid  (cytosol)